tetrahydrofolate biosynthesis I

Organism: Rosa multiflora
Source: RmultifloraCyc enzyme list, placed on PMN pathways by enzyme name (computationally predicted pathway/genome database)

Reaction steps:
1. (7,8-dihydropterin-6-yl)methyl diphosphate + 4-aminobenzoate => 7,8-dihydropteroate + diphosphate (EC 2.5.1.15; H2PTEROATESYNTH-RXN)
   enzyme: dihydropteroate synthase, encoded by RMU_SC0001911.1_G000056, RMU_SC0038441.1_G000001
2. L-glutamate + 7,8-dihydropteroate + ATP => H+ + 7,8-dihydrofolate monoglutamate + phosphate + ADP (EC 6.3.2.12; DIHYDROFOLATESYNTH-RXN)
   enzyme: dihydrofolate synthetase, encoded by RMU_SC0001232.1_G000007, RMU_SC0004184.1_G000001
3. a 7,8-dihydrofolate + NADPH + H+ => a tetrahydrofolate + NADP+ (EC 1.5.1.3; DIHYDROFOLATEREDUCT-RXN)
   enzyme: dihydrofolate reductase, encoded by RMU_SC0007451.1_G000001, RMU_SC0002943.1_G000026, RMU_SC0003233.1_G000014, RMU_SC0003233.1_G000015, RMU_SC0009907.1_G000015, RMU_SSC0000067.1_G000050

Genes (10): RMU_SC0001911.1_G000056, RMU_SC0038441.1_G000001, RMU_SC0001232.1_G000007, RMU_SC0004184.1_G000001, RMU_SC0007451.1_G000001, RMU_SC0002943.1_G000026, RMU_SC0003233.1_G000014, RMU_SC0003233.1_G000015, RMU_SC0009907.1_G000015, RMU_SSC0000067.1_G000050

Identifier: PWY-6614
Synonyms: folic acid biosynthesis I; folate biosynthesis I; THF biosynthesis I
Pathway class: Folate Biosynthesis
Linked pathways: 5,6,7,8-tetrahydrofolate -> folate polyglutamylation; (7,8-dihydropterin-6-yl)methyl diphosphate -> 6-hydroxymethyl-dihydropterin diphosphate biosynthesis I; 4-aminobenzoate -> 4-aminobenzoate biosynthesis; a tetrahydrofolate -> folate polyglutamylation
Evidence in the reference record: experimental

Summary (from the reference record of this pathway):
General Background Tetrahydrofolate (vitamin B9) and its derivatives, commonly termed folates, are essential cofactors that facilitate the transfer of one-carbon units from donor molecules into important biosynthetic pathways leading to methionine, purine, and pyrimidine biosynthesis. Folates also mediate the interconversion of serine and glycine, play a role in histidine catabolism [PMID 11001804], and in plants are also involved in photorespiration, amino acid metabolism and chloroplastic protein biosynthesis [PMID 11960743] [PMID 12644692]. Folates are abundant in green leaves, and folic acid was initially isolated from a large amount (four tons) of spinach leaves. The name folate is derived from the Latin folium (leaf) [PMID 3067148]. Folates are modified by the addition of glutamate moieties conjugated one to another via a series of γ-glutamyl links to form an oligo-γ-glutamyl tail. The polyglutamylated forms are usually preferred by the enzymes that use folates since the turnover rate of those compounds is markedly increased [PMID 9190084]. In addition, in eukaryotic cells the glutamylated forms of folate facilitate the retention of the vitamin within the cell and its subcellular compartments [PMID 1916088]. The product of this pathway, tetrahydropteroyl mono-L-glutamate (tetrahydropteroylmonoglutamate, H4PteGlu1, THF), is merely the parent structure of this large family of coenzymes. Members of the family differ in the oxidation state of the pteridine ring, the character of the one-carbon substituent at the N5 and N10 positions (see folate transformations I), and the number of conjugated glutamate residues (see folate polyglutamylation). About This Pathway This pathway for the de novo biosynthesis of folates is found in bacteria, fungi, and plants. Folates are tripartite molecules and are made up of a pterin, 4-aminobenzoate and L-glutamate moieties. The first two are synthesized from GTP and chorismate, respectively (see pathway 6-hydroxymethyl-dihydropterin diphosphate biosynthesis I for the biosynthesis of the former). The consecutive action of the FolK, FolP, FolC, and FolA enzymes finally produces the final product, tetrahydropteroyl mono-L-glutamate [PMID 12039964]. In plants the pterin moiety is formed from GTP in the cytosol, which couples to pABA (synthesized in plastids) in mitochondria followed by subsequent glutamylation and reduction steps which may take place in cytosol, mitochondria and plastids [PMID 11960743, 11752472]. The recent discovery that folylpolyglutamate synthases are present in cytosol, mitochondria and plastids with each of them encoded by a different gene in Arabidopsis thaliana [PMID 11752472] points to the fact that at least parts of the pathway can be carried out independently in those compartments. In addition to the de novo pathway, many organisms also possess salvage pathways that are used to re-synthesize tetrahydrofolate from breakdown products of folates in the cell, such as 5 or 10-formyl-tetrahydrofolate. About Folates In Animals While plants and many microorganisms can synthesize folate coenzymes by the de novo synthesis pathway, vertebrates are absolutely dependent on nutritional sources, making folate a vitamin. Food folates exist mainly as N5-methyl-tetrahydropteroyl mono-L-glutamate (5-methyl-H4PteGlun) and 10-formyl-tetrahydrofolate mono-L-glutamate (formyl-H4PteGlun) [PMID 405403]. Polyglutamyl folates are hydrolyzed to folylmonoglutamates by γ-glutamyl hydrolase, and metabolized within the enterocyte into 5-methyl-H4PteGlu1. This monoglutamyl folate coenzyme is the plasma form of the vitamin [PMID 13906633, 2736319], and is transported to peripheral tissues where it is demethylated by the vitamin B12-dependent folylpolyglutamate γ-glutamyl hydrolase to monoglutamyl tetrahydrofolate (H4PteGlu1). Insufficient supply of the vitamin in vertebrates leads to anemia in adults, and has been shown to cause neural tube malformation in human embryos [PMID 11744531]. In addition, folate defficiency has been linked to a number of other birth defects, several types of cancer, dementia, affective disorders, Down's syndrom, and serious conditions affecting pregnancy outcome (for a review, see [PMID 11001804]).
